Napepld
Organism: Mus musculus (translated from human by orthology)
Identifier: Q8BH82
Protein name: N-acyl-phosphatidylethanolamine-hydrolyzing phospholipase D

Regulation collected from pathway and interaction resources:
Ar (Androgen receptor) regulates transcription of Napepld [HTRIdb; PMID 20610535]
Foxp3 (Forkhead box protein P3) regulates transcription of Napepld [HTRIdb; PMID 20554955]
Sp1 induces transcription of Napepld [ExTRI, NTNU.Curated; PMID 21233218]
Binding partners, no direction known: Napepld [DIP, HINT, IntAct; PMID 25684574]